L-histidine degradation into L-glutamate in Ancylomarina euxina

Class: Amino-acid degradation. Proteins placed by automatic annotation (unreviewed entries).

Sub-pathway: N-formimidoyl-L-glutamate from L-histidine
Step 1 of 3: histidine ammonia-lyase (EC 4.3.1.3). Genes: hutH (DWB61_07455, A0A425Y3A1)
  L-histidine = trans-urocanate + NH4(+) [RHEA:21232]
Step 2 of 3: urocanate hydratase (EC 4.2.1.49). Genes: DWB61_05905 (A0A425Y4A4)
  4-imidazolone-5-propanoate = trans-urocanate + H2O [RHEA:13101]
Step 3 of 3: imidazolonepropionase (EC 3.5.2.7). Genes: hutI (DWB61_16600, A0A425XWW9)
  4-imidazolone-5-propanoate + H2O = N-formimidoyl-L-glutamate [RHEA:23660]

Sub-pathway: L-glutamate from N-formimidoyl-L-glutamate (hydrolase route)
Step 1 of 1: formimidoylglutamase (EC 3.5.3.8). Genes: hutG (DWB61_04445, A0A425Y636)
  N-formimidoyl-L-glutamate + H2O = formamide + L-glutamate [RHEA:22492]

Not placed at a step:
Other members. Genes: ftcD (DWB61_16595, A0A425XWX1)
